One subsystem of 722731.3 (emmamglass/ProbioticsAndWomensHealth), a genome-scale metabolic model of Mycobacterium shigaense: 3 reactions and 3 genes.
The model file names no subsystems; reactions are grouped by the subsystem or pathway that their identifiers have in BiGG, VMH, KEGG or MetaCyc, so a group may be only a fragment of its pathway.
The model names genes by KEGG entries, such as lal:AT746_06250. These are probably homologs, not this organism's own genes.

1. Plasmanylcholine 2-acylhydrolase, EC 3.1.1.4
   1-Radyl-2-acyl-sn-glycero-3-phosphocholine + H2O <-> 1-Alkyl-sn-glycero-3-phosphocholine + Carboxylic acid + H+  (cytosol)
   Genes: lal:AT746_06250

2. Plasmenylethanolamine 2-acylhydrolase, EC 3.1.1.4
   Plasmenylethanolamine + H2O <-> 1-Alkenylglycerophosphoethanolamine + Carboxylic acid + H+  (cytosol)
   Genes: lal:AT746_06250

3. R07385, EC 3.1.4.4
   H2O + Plasmenylethanolamine <-> Aminoethanol + 2-Acyl-1-(1-alkenyl)-sn-glycero-3-phosphate + H+  (cytosol)
   Genes: ppul:RO07_21795 or eba:ebA6946

Genes: lal:AT746_06250, ppul:RO07_21795, eba:ebA6946

Subsystem: Ether lipid metabolism